HPF1
Organism: Homo sapiens

Predicted complexes listed under this subunit:
1. , HPF1 [hu.MAP3]
2. TSLIG3A, HPF1 [hu.MAP]
3. , KCNJ6, HPF1 [hu.MAP3]